Organism: Roseomonas mucosa. Proteins placed by automatic annotation (unreviewed entries).

Sub-pathway: L-kynurenine from L-tryptophan
Step 1 of 2: tryptophan 2,3-dioxygenase (EC 1.13.11.11). Genes: kynA (APZ41_008090, A0A1S8D6Y6)
  L-tryptophan + O2 = N-formyl-L-kynurenine [RHEA:24536]

Pathway: L-tryptophan degradation via kynurenine pathway (amino-acid degradation) in Roseomonas mucosa.
